Organism: Zobellia amurskyensis. Proteins placed by automatic annotation (unreviewed entries).

Sub-pathway: L-serine from 3-phospho-D-glycerate
Step 1 of 3: phosphoglycerate dehydrogenase (EC 1.1.1.95); 2-oxoglutarate reductase (EC 1.1.1.399). Genes: D9O36_11210 (A0A7X3D1P8)
  (2R)-3-phosphoglycerate + NAD(+) = 3-phosphooxypyruvate + NADH + H(+) [RHEA:12641]
  (R)-2-hydroxyglutarate + NAD(+) = 2-oxoglutarate + NADH + H(+) [RHEA:49612]
Step 2 of 3: phosphoserine transaminase (EC 2.6.1.52). Genes: serC (D9O36_01290, A0A7X2ZQD7)
  O-phospho-L-serine + 2-oxoglutarate = 3-phosphooxypyruvate + L-glutamate [RHEA:14329]
  4-(phosphooxy)-L-threonine + 2-oxoglutarate = (R)-3-hydroxy-2-oxo-4-phosphooxybutanoate + L-glutamate [RHEA:16573]

Pathway: L-serine biosynthesis (amino-acid biosynthesis) in Zobellia amurskyensis.
